# Ubiquinone and other terpenoid-quinone biosynthesis - Bdellovibrio sp. qaytius
KEGG pathway bdq00130
Organism: Bdellovibrio sp. qaytius (Prokaryotes > Bacteria > Bdellovibrionota > Bdellovibrio)
Derived from the reference map by orthology, which does not show that the pathway is active here.
Class: Metabolism > Metabolism of cofactors and vitamins

## Menaquinone biosynthesis, chorismate (+ polyprenyl-PP) => menaquinol (module M00116, partly present)
(1) Chorismate <=> Isochorismate (R01717, EC 5.4.4.2). Catalysed by menaquinone-specific isochorismate synthase: CIK05_02220.
(2) Isochorismate => 2-Succinyl-5-enolpyruvyl-6-hydroxy-3-cyclohexene-1-carboxylate. Isochorismate + 2-Oxoglutarate <=> 2-Succinyl-5-enolpyruvyl-6-hydroxy-3-cyclohexene-1-carboxylate + CO2 (R08165, EC 2.2.1.9). Catalysed by 2-succinyl-5-enolpyruvyl-6-hydroxy-3-cyclohexene-1-carboxylate synthase: menD (CIK05_02225).
(3) 2-Succinyl-5-enolpyruvyl-6-hydroxy-3-cyclohexene-1-carboxylate => (1R,6R)-6-Hydroxy-2-succinylcyclohexa-2,4-diene-1-carboxylate. 2-Succinyl-5-enolpyruvyl-6-hydroxy-3-cyclohexene-1-carboxylate <=> (1R,6R)-6-Hydroxy-2-succinylcyclohexa-2,4-diene-1-carboxylate + Pyruvate (R08166, EC 4.2.99.20). Catalysed by 2-succinyl-6-hydroxy-2,4-cyclohexadiene-1-carboxylate synthase: CIK05_02230.
(4) (1R,6R)-6-Hydroxy-2-succinylcyclohexa-2,4-diene-1-carboxylate => 2-Succinylbenzoate. Reaction R04031. No gene is listed for this step.
(5) 2-Succinylbenzoate => 2-Succinylbenzoyl-CoA. ATP + 2-Succinylbenzoate + CoA <=> AMP + Diphosphate + 2-Succinylbenzoyl-CoA (R04030, EC 6.2.1.26). Catalysed by o-succinylbenzoate---CoA ligase: CIK05_02730.
(6) 2-Succinylbenzoyl-CoA <=> 1,4-Dihydroxy-2-naphthoyl-CoA. 2-Succinylbenzoyl-CoA <=> 1,4-Dihydroxy-2-naphthoyl-CoA + H2O (R07263, EC 4.1.3.36). Catalysed by naphthoate synthase: CIK05_04150.
(7) 1,4-Dihydroxy-2-naphthoyl-CoA => 1,4-Dihydroxy-2-naphthoate. Reaction R07262. No gene is listed for this step.
(8) 1,4-Dihydroxy-2-naphthoate + all-trans-Polyprenyl diphosphate => Demethylmenaquinol. all-trans-Polyprenyl diphosphate + 1,4-Dihydroxy-2-naphthoate <=> Demethylmenaquinol + Diphosphate + CO2 (R10757, EC 2.5.1.74). Catalysed by 1,4-dihydroxy-2-naphthoate polyprenyltransferase: CIK05_02725, CIK05_02750.
(9) Demethylmenaquinol => Menaquinol. Demethylmenaquinol + S-Adenosyl-L-methionine <=> Menaquinol + S-Adenosyl-L-homocysteine (R09736, EC 2.1.1.163). Catalysed by demethylmenaquinone methyltransferase / 2-methoxy-6-polyprenyl-1,4-benzoquinol methylase: CIK05_02210.

## Further reactions
2-Methoxy-6-all-trans-polyprenyl-1,4-benzoquinol => 5-Methoxy-2-methyl-3-(all-trans-polyprenyl)benzene-1,4-diol. S-Adenosyl-L-methionine + 2-Methoxy-6-all-trans-polyprenyl-1,4-benzoquinol <=> S-Adenosyl-L-homocysteine + 5-Methoxy-2-methyl-3-(all-trans-polyprenyl)benzene-1,4-diol (R09737, EC 2.1.1.201). Catalysed by demethylmenaquinone methyltransferase / 2-methoxy-6-polyprenyl-1,4-benzoquinol methylase: CIK05_02210.
3-(4-Hydroxyphenyl)pyruvate => Homogentisate. 3-(4-Hydroxyphenyl)pyruvate + Oxygen <=> Homogentisate + CO2 (R02521, EC 1.13.11.27). Catalysed by 4-hydroxyphenylpyruvate dioxygenase: hppD (CIK05_14675).
2-Polyprenyl-6-methoxy-1,4-benzoquinone + S-Adenosyl-L-methionine <=> 2-Polyprenyl-3-methyl-6-methoxy-1,4-benzoquinone + S-Adenosyl-L-homocysteine (R08774). Catalysed by demethylmenaquinone methyltransferase / 2-methoxy-6-polyprenyl-1,4-benzoquinol methylase: CIK05_02210.
